Ribosome - Parageobacillus sp. KH3-4
KEGG pathway parg03010
Organism: Parageobacillus sp. KH3-4 (Prokaryotes > Bacteria > Bacilli > Parageobacillus)
Genes are placed on KEGG's reference pathway by orthology. The organism may not use every step.
Class: Genetic Information Processing > Translation

Genes
PspKH34_r00010: 16S ribosomal RNA [K01977]
PspKH34_r00040: 16S ribosomal RNA [K01977]
PspKH34_r00070: 16S ribosomal RNA [K01977]
PspKH34_r00100: 16S ribosomal RNA [K01977]
PspKH34_r00130: 16S ribosomal RNA [K01977]
PspKH34_r00160: 16S ribosomal RNA [K01977]
PspKH34_r00180: 16S ribosomal RNA [K01977]
PspKH34_r00220: 16S ribosomal RNA [K01977]
PspKH34_r00250: 16S ribosomal RNA [K01977]
PspKH34_r00280: 16S ribosomal RNA [K01977]
PspKH34_r00020: 23S ribosomal RNA [K01980]
PspKH34_r00050: 23S ribosomal RNA [K01980]
PspKH34_r00080: 23S ribosomal RNA [K01980]
PspKH34_r00110: 23S ribosomal RNA [K01980]
PspKH34_r00140: 23S ribosomal RNA [K01980]
PspKH34_r00170: 23S ribosomal RNA [K01980]
PspKH34_r00190: 23S ribosomal RNA [K01980]
PspKH34_r00210: 23S ribosomal RNA [K01980]
PspKH34_r00240: 23S ribosomal RNA [K01980]
PspKH34_r00270: 23S ribosomal RNA [K01980]
PspKH34_r00030: 5S ribosomal RNA [K01985]
PspKH34_r00060: 5S ribosomal RNA [K01985]
PspKH34_r00090: 5S ribosomal RNA [K01985]
PspKH34_r00120: 5S ribosomal RNA [K01985]
PspKH34_r00150: 5S ribosomal RNA [K01985]
PspKH34_r00200: 5S ribosomal RNA [K01985]
PspKH34_r00230: 5S ribosomal RNA [K01985]
PspKH34_r00260: 5S ribosomal RNA [K01985]
ypfD (PspKH34_12800): 30S ribosomal protein S1 [K02945]
rpsB (PspKH34_25840): 30S ribosomal protein S2 [K02967]
rpsC (PspKH34_01140): 30S ribosomal protein S3 [K02982]
rpsD (PspKH34_06990): 30S ribosomal protein S4 [K02986]
rpsE (PspKH34_01250): 30S ribosomal protein S5 [K02988]
rpsF (PspKH34_37960): 30S ribosomal protein S6 [K02990]
rpsG (PspKH34_01040): 30S ribosomal protein S7 [K02992]
rpsH (PspKH34_01220): 30S ribosomal protein S8 [K02994]
rpsI (PspKH34_01410): 30S ribosomal protein S9 [K02996]
rpsJ (PspKH34_01070): 30S ribosomal protein S10 [K02946]
rpsK (PspKH34_01330): 30S ribosomal protein S11 [K02948]
rpsL (PspKH34_01030): 30S ribosomal protein S12 [K02950]
rpsM (PspKH34_01320): 30S ribosomal protein S13 [K02952]
rpsZ (PspKH34_01210): 30S ribosomal protein S14 type Z [K02954]
rpsO (PspKH34_25650): 30S ribosomal protein S15 [K02956]
rpsP (PspKH34_26370): 30S ribosomal protein S16 [K02959]
rpsQ (PspKH34_01170): 30S ribosomal protein S17 [K02961]
rpsR (PspKH34_37940): 30S ribosomal protein S18 [K02963]
rpsS (PspKH34_01120): 30S ribosomal protein S19 [K02965]
rpsT (PspKH34_10140): 30S ribosomal protein S20 [K02968]
PspKH34_10290: hypothetical protein [K02970]
rplA (PspKH34_00960): 50S ribosomal protein L1 [K02863]
rplB (PspKH34_01110): 50S ribosomal protein L2 [K02886]
rplC (PspKH34_01080): 50S ribosomal protein L3 [K02906]
rplD (PspKH34_01090): 50S ribosomal protein L4 [K02926]
rplE (PspKH34_01200): 50S ribosomal protein L5 [K02931]
rplF (PspKH34_01230): 50S ribosomal protein L6 [K02933]
rplGB (PspKH34_01020): ribosome-associated protein L7Ae-like [K07590]
rplI (PspKH34_37910): 50S ribosomal protein L9 [K02939]
rplJ (PspKH34_00970): 50S ribosomal protein L10 [K02864]
rplK (PspKH34_00950): 50S ribosomal protein L11 [K02867]
rplL (PspKH34_00980): 50S ribosomal protein L7/L12 [K02935]
rplM (PspKH34_01400): 50S ribosomal protein L13 [K02871]
rplN (PspKH34_01180): 50S ribosomal protein L14 [K02874]
rplO (PspKH34_01270): 50S ribosomal protein L15 [K02876]
rplP (PspKH34_01150): 50S ribosomal protein L16 [K02878]
rplQ (PspKH34_01350): 50S ribosomal protein L17 [K02879]
rplR (PspKH34_01240): 50S ribosomal protein L18 [K02881]
rplS (PspKH34_26320): 50S ribosomal protein L19 [K02884]
rplT (PspKH34_07620): 50S ribosomal protein L20 [K02887]
rplU (PspKH34_08740): 50S ribosomal protein L21 [K02888]
rplV (PspKH34_01130): 50S ribosomal protein L22 [K02890]
rplW (PspKH34_01100): 50S ribosomal protein L23 [K02892]
rplX (PspKH34_01190): 50S ribosomal protein L24 [K02895]
ctc (PspKH34_00480): general stress protein CTC [K02897]
rpmA (PspKH34_08760): 50S ribosomal protein L27 [K02899]
rpmB (PspKH34_26510): 50S ribosomal protein L28 [K02902]
rpmC (PspKH34_01160): 50S ribosomal protein L29 [K02904]
rpmD (PspKH34_01260): 50S ribosomal protein L30 [K02907]
rpmE (PspKH34_36940): 50S ribosomal protein L31 [K02909]
rpmF (PspKH34_27140): 50S ribosomal protein L32 [K02911]
rpmGA (PspKH34_10760): 50S ribosomal protein L33 1 [K02913]
PspKH34_38120: hypothetical protein [K02914]
rpmI (PspKH34_07610): 50S ribosomal protein L35 [K02916]
